One subsystem of EMBL GEMs Streptomyces scabiei 87 22, a genome-scale metabolic model of Streptomyces scabiei 87 22: 4 reactions and 4 genes.
The model file names no subsystems; reactions are grouped by the subsystem or pathway that their identifiers have in BiGG, VMH, KEGG or MetaCyc, so a group may be only a fragment of its pathway.

reaction | equation | compartment | EC | gene rule | PMID
2-oxoglutarate synthase (rev) | 2-Oxoglutarate + CoA + H+ + Oxidized ferredoxin => CO2 + Succinyl-CoA + Reduced ferredoxin | cytosol | 1.2.7.3 | - | -
Pyruvate carboxylase | ATP + Bicarbonate + Pyruvate => ADP + H+ + Oxaloacetate + Phosphate | cytosol | 6.4.1.1 | dut [WP_013000213_1] or ACSCB3_RS04340 [WP_013005582_1] | -
Pyruvate dehydrogenase (dihydrolipoamide dehydrogenase) reversible | NAD+ + Dihydrolipoamide => H+ + NADH + Lipoamide | cytosol | 1.8.1.4 | ACSCB3_RS38555 [WP_012999008_1] and ACSCB3_RS28085 [WP_037723149_1] | -
Oxoglutarate dehydrogenase (lipoamide) | 2-Oxoglutarate + H+ + Lipoamide <=> CO2 + S Succinyldihydrolipoamide | cytosol | 1.2.4.2 | - | -

Subsystem: TCA cycle